One subsystem of EMBL GEMs Legionella adelaidensis 1762 AUS E, a genome-scale metabolic model of Legionella adelaidensis 1762 AUS E: 21 reactions and 16 genes.
The model file names no subsystems; reactions are grouped by the subsystem or pathway that their identifiers have in BiGG, VMH, KEGG or MetaCyc, so a group may be only a fragment of its pathway.

- Calcium [cytosol] + Sodium [periplasm] <-> Sodium [cytosol] + Calcium [periplasm]. Calcium / sodium antiporter (1:1), encoded by WP_058462798.1.
- H+ [cytosol] + 2 Chloride [periplasm] -> 2 Chloride [cytosol] + H+ [periplasm]. Chloride transport out via proton antiport (2:1) (periplasm), encoded by WP_058461708.1.
- Co2+ [periplasm] -> Co2+ [cytosol]. Cobalt transport in via permease (no H+), encoded by WP_058462225.1.
- Enterochelin + 3 H2O -> 3 2,3-dihydroxybenzoylserine + 3 H+ in the cytosol. Enterochelin Esterase (EC 3.1.1), no gene assigned.
- ATP [cytosol] + H2O [cytosol] + Fe2+ [periplasm] -> ADP [cytosol] + Fe2+ [cytosol] + H+ [cytosol] + Phosphate [cytosol]. Iron (II) transport via ABC system (periplasm), encoded by WP_058462138.1.
- 4 Fe2+ + 4 H+ + O2 -> 4 Fe3+ + 2 H2O in the periplasm. Ferroxidase (EC 1.16.3.1), encoded by WP_058463059.1.
- 2 H+ [cytosol] + Magnesium [periplasm] <-> Magnesium [cytosol] + 2 H+ [periplasm]. Magnesium (Mg+2) transport in/out via proton antiport (periplasm), no gene assigned.
- Magnesium [periplasm] -> Magnesium [cytosol]. Magnesium (+2) transport in via diffusion, encoded by WP_058462225.1.
- Sodium [cytosol] + 2 H+ [periplasm] -> 2 H+ [cytosol] + Sodium [periplasm]. Sodium proton antiporter (H:NA is 2) (periplasm), encoded by WP_058461954.1.
- Sodium [cytosol] + H+ [periplasm] -> H+ [cytosol] + Sodium [periplasm]. Sodium transport out via proton antiport (cytoplasm to periplasm), encoded by WP_058461757.1 or WP_058462365.1.
- Ammonium [periplasm] <-> Ammonium [cytosol]. Ammonia reversible transport (periplasm), spontaneous (no gene).
- Nickel [periplasm] -> Nickel [cytosol]. Nickel (+2) transport in via permease (no H+), encoded by WP_058462225.1.
- O2 [periplasm] <-> O2 [cytosol]. O2 transport via diffusion (periplasm), spontaneous (no gene).
- H+ [periplasm] + Phosphate [periplasm] <-> H+ [cytosol] + Phosphate [cytosol]. Phosphate reversible transport via symport (periplasm), encoded by WP_058463202.1.
- ATP [cytosol] + H2O [cytosol] + Salmochelin-S4-Fe-III [periplasm] -> ADP [cytosol] + H+ [cytosol] + Phosphate [cytosol] + Salmochelin-S4-Fe-III [cytosol]. Salmochelin S4 Fe III transport via ABC system periplasm, no gene assigned.
- Reduced riboflavin + 2 Salmochelin-S4-Fe-III -> 2 Fe2+ + 2 H+ + Riboflavin + 2 Salmochelin-S4 in the cytosol. Salmochelin S4 Fe III reduction Fe III unloading, no gene assigned.
- H+ [periplasm] + Salmochelin-S4 [periplasm] -> H+ [cytosol] + Salmochelin-S4 [extracellular space]. Salmochelin S4 transport secretion periplasm, no gene assigned.
- H+ [periplasm] + Sulfate [periplasm] -> H+ [cytosol] + Sulfate [cytosol]. Sulfate transport in via proton symport (periplasm to cytoplasm), encoded by WP_058462420.1.
- Zinc [periplasm] -> Zinc [cytosol]. Zinc transport in via permease (no H+), no gene assigned.
- H+ [periplasm] + Potassium [periplasm] -> H+ [cytosol] + Potassium [cytosol]. Potassium transport in via proton symport (periplasm), encoded by WP_058462246.1 or WP_058462512.1 or (WP_058462511.1 and WP_058462512.1).
- Potassium [cytosol] + H+ [periplasm] -> H+ [cytosol] + Potassium [periplasm]. Potassium transport out via proton antiport (periplasm), encoded by WP_058461430.1 or WP_058461757.1 or WP_058461843.1 or WP_058462079.1.

Subsystem: Inorganic Ion Transport and Metabolism